Pathway: Two-component system - Chryseobacterium oranimense
KEGG pathway cora02020
Organism: Chryseobacterium oranimense (Prokaryotes > Bacteria > Bacteroidota > Chryseobacterium)
Projected from a reference pathway through KEGG orthologs, so not all of it need apply to this organism.
Class: Environmental Information Processing > Signal transduction

[Interactions and regulation (reference wiring, genes placed by orthology)]
  Key: -> activation, -| inhibition, => induced expression, =| repressed expression, --- binding, -+- dissociation, ..> indirect effect, -/- lost interaction, ... state change.
  Orthophosphate is linked to N0B40_12925 [phoR]/N0B40_14485 [phoR] (relation type not given)
  N0B40_12925 [phoR]/N0B40_14485 [phoR] -> N0B40_01335 [phoB1] (phosphorylation)
  N0B40_01335 [phoB1] => N0B40_05875 [ALP]
  Potassium cation -> N0B40_10630 [kdpD]
  N0B40_13305 [liaR] => N0B40_13305 [liaR]

[Genes]
  N0B40_12925: HAMP domain-containing histidine kinase [K07636; EC 2.7.13.3]
  N0B40_14485: HAMP domain-containing histidine kinase [K07636; EC 2.7.13.3]
  N0B40_01335: response regulator transcription factor [K07658]
  N0B40_05875: alkaline phosphatase [K01077; EC 3.1.3.1]
  N0B40_13615: trypsin-like peptidase domain-containing protein [K04771; EC 3.4.21.107]
  N0B40_10630: sensor protein KdpD [K07646; EC 2.7.13.3]
  kdpA (N0B40_10650): potassium-transporting ATPase subunit KdpA [K01546]
  kdpB (N0B40_10645): potassium-transporting ATPase subunit KdpB [K01547; EC 7.2.2.6]
  kdpC (N0B40_10640): K(+)-transporting ATPase subunit C [K01548]
  dnaA (N0B40_08525): chromosomal replication initiator protein DnaA [K02313]
  N0B40_19885: lantibiotic dehydratase [K20483; EC 3.13.2.4]
  N0B40_16420: response regulator [K07687]
  N0B40_13295: histidine kinase [K07778; EC 2.7.13.3]
  N0B40_13305: response regulator transcription factor [K11618]
  N0B40_14785: glutamine synthetase III [K01915; EC 6.3.1.2]
  N0B40_05235: acetyl-CoA C-acyltransferase [K00626; EC 2.3.1.9]
  N0B40_14585: acetyl-CoA C-acetyltransferase [K00626; EC 2.3.1.9]
  N0B40_08725: dicarboxylate/amino acid:cation symporter [K11103]
  N0B40_19080: cation:dicarboxylase symporter family transporter [K11103]
  rpoN (N0B40_00300): RNA polymerase factor sigma-54 [K03092]
  N0B40_07915: protein-glutamate O-methyltransferase CheR [K00575; EC 2.1.1.80]
  N0B40_07910: chemotaxis protein CheB [K03412; EC 3.1.1.61, 3.5.1.44]
  N0B40_01045: ATP-binding protein [K11354; EC 2.7.13.3]
  N0B40_05990: Crp/Fnr family transcriptional regulator [K10914]
  N0B40_07090: Crp/Fnr family transcriptional regulator [K10914]
  glsA (N0B40_02320): glutaminase A [K01425; EC 3.5.1.2]
  N0B40_08780: c-type cytochrome [K08738]
  ccoN (N0B40_17205): cytochrome-c oxidase, cbb3-type subunit I [K15862; EC 7.1.1.9]
  ccoN (N0B40_19210): cytochrome-c oxidase, cbb3-type subunit I [K15862; EC 7.1.1.9]
  N0B40_17195: c-type cytochrome [K00406]
  N0B40_19205: c-type cytochrome [K00406]
  N0B40_08760: cytochrome ubiquinol oxidase subunit I [K00425; EC 7.1.1.7]
  N0B40_08765: cytochrome d ubiquinol oxidase subunit II [K00426; EC 7.1.1.7]
  N0B40_02050: TolC family protein [K12340]
  N0B40_04730: TolC family protein [K12340]
  N0B40_05015: TolC family protein [K12340]
  N0B40_08485: TolC family protein [K12340]
  N0B40_15740: TolC family protein [K12340]
  N0B40_00565: polysaccharide biosynthesis/export family protein [K01991]
  N0B40_04260: polysaccharide biosynthesis/export family protein [K01991]
  N0B40_08520: low molecular weight phosphotyrosine protein phosphatase [K25307; EC 3.1.3.48]
  N0B40_00570: polysaccharide biosynthesis tyrosine autokinase [K16692; EC 2.7.10.3]
  N0B40_04265: polysaccharide biosynthesis tyrosine autokinase [K16692; EC 2.7.10.3]
  N0B40_17630: polysaccharide biosynthesis tyrosine autokinase [K16692; EC 2.7.10.3]
  N0B40_02825: sigma-70 family RNA polymerase sigma factor [K23514]
